Pathway: Valine, leucine and isoleucine degradation - Peptostreptococcaceae bacterium oral taxon 929
KEGG pathway pbq00280
Organism: Peptostreptococcaceae bacterium oral taxon 929 (Prokaryotes > Bacteria > Clostridia > unclassified Peptostreptococcaceae)
Projected from a reference pathway through KEGG orthologs, so not all of it need apply to this organism.
Only part of this genome's gene assignments is listed here.
Class: Metabolism > Amino acid metabolism

[Reactions]
  Enzyme N6-(dihydrolipoyl)lysine => Enzyme N6-(lipoyl)lysine. Enzyme N6-(dihydrolipoyl)lysine + NAD+ <=> Enzyme N6-(lipoyl)lysine + NADH + H+ (R07618, EC 1.8.1.4). Catalysed by dihydrolipoyl dehydrogenase: lpdA (C3V37_01955).
